Citrobacter_sedlakii_119_SEED_model (linsalrob/PyFBA): Valine, leucine and isoleucine biosynthesis
Organism: Citrobacter sedlakii
10 reactions.
The model file names no subsystems; reactions are grouped by the subsystem or pathway that their identifiers have in BiGG, VMH, KEGG or MetaCyc, so a group may be only a fragment of its pathway.

- 2,3-Dihydroxy-3-methylvalerate => 3MOP + H2O in the cytosol. 2 3 Dihydroxy 3 methylpentanoate hydro lyase (EC 4.2.1.9), encoded by unknown gene.
- NAD + 3-Isopropylmalate <=> 2-isopropyl-3-oxosuccinate + H+ + NADH in the cytosol. 3-Isopropylmalate:NAD+ oxidoreductase (EC 1.1.1.85), encoded by unknown gene.
- 2-isopropyl-3-oxosuccinate + H+ => CO2 + 4MOP in the cytosol. 2-Oxo-4-methyl-3-carboxypentanoate decarboxylation, encoded by unknown gene.
- NADP + 2,3-Dihydroxy-3-methylvalerate <=> H+ + (R)-3-Hydroxy-3-methyl-2-oxopentanoate + NADPH in the cytosol. 2 3 Dihydroxy 3 methylpentanoate NADP oxidoreductase (EC 1.1.1.86), encoded by unknown gene.
- 2-Aceto-2-hydroxybutanoate <=> (R)-3-Hydroxy-3-methyl-2-oxopentanoate in the cytosol. (S)-2-Aceto-2-hydroxybutanoate:NADP+ oxidoreductase (isomerizing) (EC 5.4.99.3), encoded by unknown gene.
- NADP + 2,3-Dihydroxy-isovalerate <=> H+ + 2-Oxo-3-hydroxyisovalerate + NADPH in the cytosol. 2 3 Dihydroxy 3 methylbutanoate NADP oxidoreductase (EC 1.1.1.86), encoded by unknown gene.
- Pyruvate + L-Valine <=> 3-Methyl-2-oxobutanoate + L-Alanine in the cytosol. L-Valine:pyruvate aminotransferase (EC 2.6.1.66), encoded by unknown gene.
- 3-Methyl-2-oxobutanoate + H2O + Acetyl-CoA => H+ + 2-Isopropylmalate + CoA in the cytosol. 3-Carboxy-3-hydroxy-4-methylpentanoate 3-methyl-2-oxobutanoate-lyase (EC 4.1.3.12), encoded by unknown gene.
- 2-Isopropylmalate <=> 2-Isopropylmaleate + H2O in the cytosol. 2-Isopropylmalate hydro-lyase (EC 4.2.1.33), encoded by unknown gene.
- 3-Isopropylmalate <=> 2-Isopropylmaleate + H2O in the cytosol. 3-Isopropylmalate hydro-lyase (EC 4.2.1.33), encoded by unknown gene.